Target: Xkrx
Organism: Mus musculus (translated from human by orthology)
Evidence: text mining, prediction, high-throughput screens or automatic expansion of pathway diagrams; not curated as such by hand
Identifier: Q5GH68
Protein name: XK-related protein 2

Text-mined or predicted regulation:
1. Transcription factors without a cited paper, each regulates transcription of Xkrx: E2f1, Esr1, Foxa1, Stat1, Tfap2c [PAZAR, DoRothEA confidence D]